Organism: Pradoshia eiseniae. Proteins placed by automatic annotation (unreviewed entries).

Sub-pathway: glutathione from L-cysteine and L-glutamate
Step 1 of 2: glutamate--cysteine ligase (EC 6.3.2.2); glutathione synthase (EC 6.3.2.3). Genes: gshAB (CYL18_03725, A0A2S7N4P6)
  L-cysteine + L-glutamate + ATP = gamma-L-glutamyl-L-cysteine + ADP + phosphate + H(+) [RHEA:13285]
  gamma-L-glutamyl-L-cysteine + glycine + ATP = glutathione + ADP + phosphate + H(+) [RHEA:13557]

Pathway: glutathione biosynthesis (sulfur metabolism) in Pradoshia eiseniae.
